One subsystem of Photobacterium_phosphoreum_S22_bc18__testmultiplegenomes.RAST.fbamodel (TheMEMOLab/SalmonMicrobialGenomeAtlas_SMGA), a genome-scale metabolic model of Photobacterium phosphoreum: 12 reactions and 16 genes.
The model file names no subsystems; reactions are grouped by the subsystem or pathway that their identifiers have in BiGG, VMH, KEGG or MetaCyc, so a group may be only a fragment of its pathway.

1. phosphate oxaloacetate carboxy lyase adding phosphatephosphoenolpyruvate forming, EC 4.1.1.31
   Phosphate + Oxaloacetate + H+ <=> H2O + CO2 + Phosphoenolpyruvate  (cytosol_0)
   Genes: Photobacterium_phosphoreum_S22_bc18__testmultiplegenomes.RAST.CDS.2384

2. S Lactoylglutathione hydrolase, EC 3.1.2.6
   H2O + (R)-S-Lactoylglutathione => GSH + H+ + D-Lactate  (cytosol_0)
   Genes: Photobacterium_phosphoreum_S22_bc18__testmultiplegenomes.RAST.CDS.1983

3. S Lactoylglutathione methylglyoxal lyase isomerizing, EC 4.4.1.5
   (R)-S-Lactoylglutathione <=> GSH + 2-Oxopropanal  (cytosol_0)
   Genes: Photobacterium_phosphoreum_S22_bc18__testmultiplegenomes.RAST.CDS.1382 or Photobacterium_phosphoreum_S22_bc18__testmultiplegenomes.RAST.CDS.3728

4. Lactaldehyde NAD plus oxidoreductase, EC 1.1.1.21, 1.1.1.78, 1.1.1.79
   NAD + D-Lactaldehyde <=> NADH + H+ + 2-Oxopropanal  (cytosol_0)
   Genes: Photobacterium_phosphoreum_S22_bc18__testmultiplegenomes.RAST.CDS.2931

5. Lactate NAD plus oxidoreductase, EC 1.1.1.28
   NAD + D-Lactate <=> NADH + Pyruvate + H+  (cytosol_0)
   Genes: Photobacterium_phosphoreum_S22_bc18__testmultiplegenomes.RAST.CDS.1588

6. ATP:pyruvate,water phosphotransferase, EC 2.7.9.2
   H2O + ATP + Pyruvate => Phosphate + AMP + Phosphoenolpyruvate + 3 H+  (cytosol_0)
   Genes: Photobacterium_phosphoreum_S22_bc18__testmultiplegenomes.RAST.CDS.850 or Photobacterium_phosphoreum_S22_bc18__testmultiplegenomes.RAST.CDS.880

7. Acetyl-CoA:formate C-acetyltransferase, EC 2.3.1.54
   CoA + Pyruvate => Acetyl-CoA + Formate  (cytosol_0)
   Genes: Photobacterium_phosphoreum_S22_bc18__testmultiplegenomes.RAST.CDS.1881

8. acetyl CoA glyoxylate C acetyltransferase thioester hydrolysing carboxymethyl forming, EC 2.3.3.9, 4.1.3.2
   H2O + Acetyl-CoA + Glyoxalate => CoA + H+ + L-Malate  (cytosol_0)
   Genes: Photobacterium_phosphoreum_S22_bc18__testmultiplegenomes.RAST.CDS.169

9. S malate NAD plus oxidoreductase decarboxylating, EC 1.1.1.38, 1.1.1.39
   NAD + L-Malate => NADH + CO2 + Pyruvate  (cytosol_0)
   Genes: Photobacterium_phosphoreum_S22_bc18__testmultiplegenomes.RAST.CDS.969 or Photobacterium_phosphoreum_S22_bc18__testmultiplegenomes.RAST.CDS.3076

10. (S)-Lactate:ferricytochrome-c 2-oxidoreductase, EC 1.1.2.3
   Pyruvate + 2 H+ + 2 Cytochrome c2+ => 2 Cytochrome c3+ + L-Lactate  (cytosol_0)
   Genes: Photobacterium_phosphoreum_S22_bc18__testmultiplegenomes.RAST.CDS.1118

11. (S)-lactaldehyde:NAD+ oxidoreductase, EC 1.2.1.-, 1.2.1.21, 1.2.1.22
   H2O + NAD + L-Lactaldehyde <=> NADH + 2 H+ + L-Lactate  (cytosol_0)
   Genes: Photobacterium_phosphoreum_S22_bc18__testmultiplegenomes.RAST.CDS.4267

12. Acetyl phosphate phosphohydrolase, EC 3.6.1.7
   H2O + Acetylphosphate => Phosphate + Acetate + H+  (cytosol_0)
   Genes: Photobacterium_phosphoreum_S22_bc18__testmultiplegenomes.RAST.CDS.4042 or Photobacterium_phosphoreum_S22_bc18__testmultiplegenomes.RAST.CDS.1414

Genes: Photobacterium_phosphoreum_S22_bc18__testmultiplegenomes.RAST.CDS.850, Photobacterium_phosphoreum_S22_bc18__testmultiplegenomes.RAST.CDS.880, Photobacterium_phosphoreum_S22_bc18__testmultiplegenomes.RAST.CDS.2384, Photobacterium_phosphoreum_S22_bc18__testmultiplegenomes.RAST.CDS.1588, Photobacterium_phosphoreum_S22_bc18__testmultiplegenomes.RAST.CDS.969, Photobacterium_phosphoreum_S22_bc18__testmultiplegenomes.RAST.CDS.3076, Photobacterium_phosphoreum_S22_bc18__testmultiplegenomes.RAST.CDS.1983, Photobacterium_phosphoreum_S22_bc18__testmultiplegenomes.RAST.CDS.1881, Photobacterium_phosphoreum_S22_bc18__testmultiplegenomes.RAST.CDS.169, Photobacterium_phosphoreum_S22_bc18__testmultiplegenomes.RAST.CDS.1382, Photobacterium_phosphoreum_S22_bc18__testmultiplegenomes.RAST.CDS.3728, Photobacterium_phosphoreum_S22_bc18__testmultiplegenomes.RAST.CDS.1118, Photobacterium_phosphoreum_S22_bc18__testmultiplegenomes.RAST.CDS.2931, Photobacterium_phosphoreum_S22_bc18__testmultiplegenomes.RAST.CDS.4267, Photobacterium_phosphoreum_S22_bc18__testmultiplegenomes.RAST.CDS.4042, Photobacterium_phosphoreum_S22_bc18__testmultiplegenomes.RAST.CDS.1414

Subsystem: Pyruvate metabolism